Pentose and glucuronate interconversion in Formosa agariphila KMM 3901

Class: Carbohydrate metabolism. Proteins placed by automatic annotation (unreviewed entries).

Member: mannonate dehydratase (EC 4.2.1.8). Genes: uxuA (BN863_9420, T2KKX6)
  D-mannonate = 2-dehydro-3-deoxy-D-gluconate + H2O [RHEA:20097]
Member: glucuronate isomerase (EC 5.3.1.12). Genes: uxaC (BN863_9430, T2KIL9)
  aldehydo-D-galacturonate = keto-D-tagaturonate [RHEA:27702]
  D-glucuronate = D-fructuronate [RHEA:13049]
